A KEGG organism pathway
Organism: Camelus dromedarius (Arabian camel) (Eukaryotes > Animals > Mammals > Artiodactyla)
Derived from the reference map by orthology, which does not show that the pathway is active here.

Reaction sequence 1
(1) sn-Glycerol 3-phosphate => 1-Acyl-sn-glycerol 3-phosphate. sn-Glycerol 3-phosphate + Acyl-CoA <=> 1-Acyl-sn-glycerol 3-phosphate + CoA (R00851, EC 2.3.1.15). Catalysed by glycerol-3-phosphate O-acyltransferase 1/2: GPAM (105091697), GPAT2 (105092869); glycerol-3-phosphate O-acyltransferase 3/4: GPAT4 (105086426), GPAT3 (105092058).
(2) 1-Acyl-sn-glycerol 3-phosphate => Phosphatidate. Phosphatidate + CoA <=> 1-Acyl-sn-glycerol 3-phosphate + Acyl-CoA (R02241, EC 2.3.1.51). Catalysed by lysophosphatidate acyltransferase: AGPAT1 (105090851), AGPAT2 (105105791); lysocardiolipin and lysophospholipid acyltransferase: LCLAT1 (105095586); lysophospholipid acyltransferase 1/2: MBOAT1 (105089120), MBOAT2 (105091257); lysophosphatidic acid acyltransferase / lysophosphatidylinositol acyltransferase: AGPAT4 (105086288), AGPAT3 (105106085); lysophosphatidiate acyltransferase: AGPAT5 (105084406).
(3) Phosphatidate => 1,2-Diacyl-sn-glycerol. Phosphatidate + H2O <=> 1,2-Diacyl-sn-glycerol + Orthophosphate (R02239, EC 3.1.3.4). Catalysed by phospholipid phosphatase: PLPP1 (105087144), PLPP3 (105092818), PLPP2 (105093401); phosphatidate phosphatase LPIN: LPIN3 (105085027), LPIN2 (105086092), LPIN1 (105097174); diacylglycerol diphosphate phosphatase / phosphatidate phosphatase: PLPP5 (105089933), PLPP4 (105104250).
(4) 1,2-Diacyl-sn-glycerol => Triacylglycerol. Triacylglycerol + CoA <=> 1,2-Diacyl-sn-glycerol + Acyl-CoA (R02251, EC 2.3.1.20). Catalysed by diacylglycerol O-acyltransferase 1: DGAT1 (105104999); diacylglycerol O-acyltransferase 2: DGAT2 (105097240); 2-acylglycerol O-acyltransferase 3: MOGAT3 (105092399).

Reaction sequence 2
(1) Triacylglycerol => 1,2-Diacyl-sn-glycerol. Triacylglycerol + H2O <=> 1,2-Diacyl-sn-glycerol + Fatty acid (R02250, EC 3.1.1.3). Catalysed by bile salt-stimulated lipase: CEL (105085185); patatin-like phospholipase domain-containing protein 3: PNPLA3 (105091858); pancreatic triacylglycerol lipase: 105095102; pancreatic lipase-related protein 2: 105095101; pancreatic lipase-related protein 3: PNLIPRP3 (105095103); gastric triacylglycerol lipase: 105102852; patatin-like phospholipase domain-containing protein 2: PNPLA2 (105105445); hepatic triacylglycerol lipase: LIPC (105088966); endothelial lipase: LIPG (105097595).
(2) 1,2-Diacyl-sn-glycerol => 1-Acylglycerol. 1,2-Diacyl-sn-glycerol + H2O <=> 1-Acylglycerol + Fatty acid (R02687, EC 3.1.1.3). Catalysed by bile salt-stimulated lipase: CEL; patatin-like phospholipase domain-containing protein 3: PNPLA3; pancreatic triacylglycerol lipase: 105095102; pancreatic lipase-related protein 2: 105095101; pancreatic lipase-related protein 3: PNLIPRP3; gastric triacylglycerol lipase: 105102852; patatin-like phospholipase domain-containing protein 2: PNPLA2; hepatic triacylglycerol lipase: LIPC; endothelial lipase: LIPG.
(3) 1-Acylglycerol => Glycerol. 1-Acylglycerol + H2O <=> Glycerol + Fatty acid (R01351, EC 3.1.1.23). Catalysed by acylglycerol lipase: MGLL (105090112); abhydrolase domain-containing protein 16A: ABHD16A (105087517).

Further reactions
- Glycerol => sn-Glycerol 3-phosphate. ATP + Glycerol <=> ADP + sn-Glycerol 3-phosphate (R00847, EC 2.7.1.30). Catalysed by glycerol kinase: GK (105089307), GK2 (105091753), 105106976.
- 1-Acylglycerol => 1-Acyl-sn-glycerol 3-phosphate. ATP + 1-Acylglycerol <=> ADP + 1-Acyl-sn-glycerol 3-phosphate (R02757, EC 2.7.1.94). Catalysed by acylglycerol kinase: AGK (105097322).
- 1-Acylglycerol => 1,2-Diacyl-sn-glycerol. Acyl-CoA + 1-Acylglycerol <=> CoA + 1,2-Diacyl-sn-glycerol (R03755, EC 2.3.1.22). Catalysed by 2-acylglycerol O-acyltransferase 3: MOGAT3; 2-acylglycerol O-acyltransferase 2: 105097228; 2-acylglycerol O-acyltransferase 1: MOGAT1 (105106977); DGAT1/2-independent enzyme synthesizing storage lipids: TMEM68 (105097058).
- 1,2-Diacyl-sn-glycerol => Phosphatidate. ATP + 1,2-Diacyl-sn-glycerol <=> ADP + Phosphatidate (R02240, EC 2.7.1.107). Catalysed by diacylglycerol kinase (ATP): DGKG (105085854), DGKA (105086387), DGKH (105089770), DGKK (105090091), DGKI (105091657), DGKE (105097787), DGKQ (105100871), DGKB (105103471), DGKD (105105242), DGKZ (105106858).
- Digalactosyl-diacylglycerol => 1,2-Diacyl-3-beta-D-galactosyl-sn-glycerol. Digalactosyl-diacylglycerol + H2O <=> 1,2-Diacyl-3-beta-D-galactosyl-sn-glycerol + D-Galactose (R04470, EC 3.2.1.22). Catalysed by alpha-galactosidase: GLA (105085485).
- Triacylglycerol => Fatty acid + 1,2-Diacyl-sn-glycerol. Glycerol + Fatty acid <=> Triacylglycerol (R01350, EC 3.1.1.34). Catalysed by lipoprotein lipase: LPL (105094532).
- 1-Acylglycerol => 1,2-Diacyl-sn-glycerol. 2,3-Dehydroacyl-CoA + 1-Acylglycerol <=> CoA + 1,2-Diacyl-sn-glycerol (R03756, EC 2.3.1.22). Catalysed by 2-acylglycerol O-acyltransferase 3: MOGAT3; 2-acylglycerol O-acyltransferase 2: 105097228; 2-acylglycerol O-acyltransferase 1: MOGAT1; DGAT1/2-independent enzyme synthesizing storage lipids: TMEM68.
- Glycerone => Glycerone phosphate. ATP + Glycerone <=> ADP + Glycerone phosphate (R01011, EC 2.7.1.29). Catalysed by triose/dihydroxyacetone kinase / FAD-AMP lyase (cyclizing): TKFC (105094884).
- Glycerol <=> D-Glyceraldehyde. Glycerol + NAD+ <=> D-Glyceraldehyde + NADH + H+ (R01036, EC 1.1.1.21). Catalysed by aldehyde reductase: AKR1B1 (105085402).
- D-Glyceraldehyde <=> D-Glycerate. D-Glyceraldehyde + NAD+ + H2O <=> D-Glycerate + NADH + H+ (R01752, EC 1.2.1.3). Catalysed by aldehyde dehydrogenase (NAD+): ALDH3A2 (105085093), ALDH16A1 (105100209), ALDH2 (105102477); aldehyde dehydrogenase family 9 member A1: ALDH9A1 (105092715); aldehyde dehydrogenase family 7 member A1: ALDH7A1 (105089785).
- D-Glycerate => 2-Phospho-D-glycerate. D-Glycerate + ATP <=> 2-Phospho-D-glycerate + ADP (R08572, EC 2.7.1.165). Catalysed by glycerate 2-kinase: GLYCTK (105093442).
- Glycerol <=> D-Glyceraldehyde. Glycerol + NADP+ <=> D-Glyceraldehyde + NADPH + H+ (R01041, EC 1.1.1.2, 1.1.1.21). Catalysed by alcohol dehydrogenase (NADP+): AKR1A1 (105090867); aldehyde reductase: AKR1B1.

The pathway described above: Glycerolipid metabolism - Camelus dromedarius (Arabian camel)
KEGG pathway cdk00561
Class: Metabolism > Lipid metabolism

Modules complete in this genome
- Acylglycerol degradation (M00098)
- Triacylglycerol biosynthesis (M00089)
